Valine, leucine and isoleucine biosynthesis in Listeria seeligeri serovar 1/2b str. SLCC3954
Subsystem of KBase model GCF_000027145.1, a genome-scale metabolic model of Listeria seeligeri serovar 1/2b str. SLCC3954. It holds 8 reactions and 6 genes.
The model file names no subsystems; reactions are grouped by the subsystem or pathway that their identifiers have in BiGG, VMH, KEGG or MetaCyc, so a group may be only a fragment of its pathway.

- H2O + Acetyl-CoA + 3-Methyl-2-oxobutanoate => CoA + H+ + 2-Isopropylmalate in the cytosol. acetyl-CoA:3-methyl-2-oxobutanoate C-acetyltransferase (thioester-hydrolysing, carboxymethyl-forming) (EC 2.3.3.13, 4.1.3.12), encoded by LSE_RS09910.
- 2-Isopropylmalate <=> H2O + 2-Isopropylmaleate in the cytosol. 2-Isopropylmalate hydro-lyase (EC 4.2.1.33), encoded by leuD [LSE_RS09925] or leuC [LSE_RS09920] or (leuC [LSE_RS09920] and leuD [LSE_RS09925]).
- 3-Isopropylmalate <=> H2O + 2-Isopropylmaleate in the cytosol. 3-Isopropylmalate hydro-lyase (EC 4.2.1.33), encoded by leuD [LSE_RS09925] or leuC [LSE_RS09920] or (leuC [LSE_RS09920] and leuD [LSE_RS09925]).
- 2-Aceto-2-hydroxybutanoate <=> (R)-3-Hydroxy-3-methyl-2-oxopentanoate in the cytosol. (S)-2-Aceto-2-hydroxybutanoate:NADP+ oxidoreductase (isomerizing) (EC 1.1.1.86, 5.4.99.3), encoded by ilvC [LSE_RS09905].
- NADP + 2,3-Dihydroxy-3-methylvalerate <=> NADPH + H+ + (R)-3-Hydroxy-3-methyl-2-oxopentanoate in the cytosol. (R)-2,3-Dihydroxy-3-methylpentanoate:NADP+ oxidoreductase (isomerizing) (EC 1.1.1.86), encoded by ilvC [LSE_RS09905].
- NAD + 3-Isopropylmalate <=> NADH + H+ + 2-isopropyl-3-oxosuccinate in the cytosol. 3-Isopropylmalate:NAD+ oxidoreductase (EC 1.1.1.85), encoded by leuB [LSE_RS09915].
- 2,3-Dihydroxy-3-methylvalerate => H2O + 3MOP in the cytosol. (R)-2,3-Dihydroxy-3-methylpentanoate hydro-lyase (EC 4.2.1.9), encoded by ilvD [LSE_RS09890].
- NADP + 2,3-Dihydroxy-isovalerate <=> NADPH + H+ + 2-Oxo-3-hydroxyisovalerate in the cytosol. (R)-2,3-Dihydroxy-3-methylbutanoate:NADP+ oxidoreductase (isomerizing) (EC 1.1.1.86), encoded by ilvC [LSE_RS09905].

Genes: LSE_RS09910, ilvC, leuD, leuC, leuB, ilvD